Malonyl-CoA biosynthesis in Velazquezella soli

Class: Lipid metabolism. Proteins placed by automatic annotation (unreviewed entries).

Sub-pathway: malonyl-CoA from acetyl-CoA
Step 1 of 1: biotin carboxylase (EC 6.3.4.14). Genes: F4695_002740 (A0A7X0JKP5)
  N(6)-biotinyl-L-lysyl-[protein] + hydrogencarbonate + ATP = N(6)-carboxybiotinyl-L-lysyl-[protein] + ADP + phosphate + H(+) [RHEA:13501]
Step 1 of 1: acetyl-CoA carboxytransferase (EC 2.1.3.15). Genes: accA (F4695_002044, A0A7X0JK42), accD (F4695_003722, A0A7X0MVG0)
  N(6)-carboxybiotinyl-L-lysyl-[protein] + acetyl-CoA = N(6)-biotinyl-L-lysyl-[protein] + malonyl-CoA [RHEA:54728]
